Organism: Homo sapiens
Evidence: text mining, prediction, high-throughput screens or automatic expansion of pathway diagrams; not curated as such by hand

Text-mined or predicted regulation:
HIF1A (Hypoxia-inducible factor 1-alpha) regulates transcription of [this gene product] [HTRIdb, PAZAR, DoRothEA confidence D; PMID 19828020]
KMT2A (Histone-lysine N-methyltransferase 2A) induces transcription of [this gene product] [ExTRI; PMID 23358417]
Transcription factors without a cited paper, each regulates transcription of [this gene product]: CTCF, E2F1, E2F4, ETS1, FOS, RUNX1, STAT1, TAL1 [PAZAR, DoRothEA confidence D]; JUND [ENCODE-proximal]; STAT2, ZNF318 [ReMap, DoRothEA confidence D]

Target: MAGOHB
Identifier: Q96A72
Protein name: Protein mago nashi homolog 2